Organism: Methylacidiphilum caldifontis. Proteins placed by automatic annotation (unreviewed entries).

Other members. Genes: lspA (A7Q10_06920, A0A4Y8PDI8)

Pathway: lipoprotein biosynthesis (signal peptide cleavage) (protein modification) in Methylacidiphilum caldifontis.
